Clusters of the STRING functional association network
Organism: Klebsiella pneumoniae subsp. pneumoniae MGH 78578

Molybdopterin cofactor metabolic process, and Molybdate ion transport: mogA, modF, modE, modA, modB, modC, moaA, moaB, moaC, moaD, moaE, moeB, moeA, KPN_01825, KPN_02127, mobB, mobA, fdhD
Molybdopterin cofactor metabolic process: mogA, moaA, moaB, moaC, moaD, moaE, moeB, moeA, KPN_01825, mobB, mobA, fdhD
Molybdopterin cofactor metabolic process: mogA, moaA, moaB, moaC, moaE, moeA
Translocation, and Protein targeting to ER: secA, yajC, secD, secF, ffh, secG, ftsY, secB, yidC, secE
Molybdate ion transport: modE, modA, modB, modC, KPN_02127
Thiamine diphosphate metabolic process, and Thiaminase activity: thiL, KPN_01799, thiD, thiM, thiH, thiG, thiS, thiF, thiE, thiC, yjeQ
Thiazole metabolic process, and Radical SAM superfamily: thiH, thiG, thiS, thiF, thiC
Protein transport by the Sec complex, and Protein carrier chaperone: secD, secF, secG, yidC, secE
Mixed, incl. Oxidoreduction-driven active transmembrane transporter activity, and 4Fe-4S ferredoxin, iron-sulphur binding, conserved site: cyoE, cyoD, cyoC, cyoB, cyoA, ybjT, ycbX, ndh, KPN_01358, KPN_02443, nuoN, nuoM, nuoL, nuoK, nuoJ, nuoI, nuoH, nuoG, nuoF, nuoE, nuoC, nuoB, nuoA, yfhL, KPN_03047, hypF, hydN, ascG, hycI, hycH, hycG, hycF, hycE, hycD, hycC, hycB, hycA, hypA, hypB, hypC, hypD, hypE, yraR, yhjJ, KPN_03937, KPN_04450, fdhF
Mixed, incl. Oxidoreduction-driven active transmembrane transporter activity, and NmrA-like family: cyoE, cyoD, cyoC, cyoB, cyoA, ybjT, ycbX, ndh, KPN_01358, KPN_02443, nuoN, nuoM, nuoL, nuoK, nuoJ, nuoI, nuoH, nuoG, nuoF, nuoE, nuoC, nuoB, nuoA, yfhL, yraR, yhjJ, KPN_04450
Mixed, incl. Quinone, and NmrA-like family: ybjT, ycbX, ndh, KPN_01358, KPN_02443, nuoN, nuoM, nuoL, nuoK, nuoJ, nuoI, nuoH, nuoG, nuoF, nuoE, nuoC, nuoB, nuoA, yfhL, yraR, yhjJ, KPN_04450
Quinone, and NADH:quinone oxidoreductase/Mrp antiporter, membrane subunit: ybjT, ndh, nuoN, nuoM, nuoL, nuoK, nuoJ, nuoI, nuoH, nuoG, nuoF, nuoE, nuoC, nuoB, nuoA, yfhL, yhjJ
Quinone, and NADH:quinone oxidoreductase/Mrp antiporter, membrane subunit: nuoN, nuoM, nuoL, nuoK, nuoJ, nuoI, nuoH, nuoG, nuoF, nuoE, nuoB, nuoA
Quinone, and Plasma membrane respiratory chain complex I: nuoL, nuoK, nuoJ, nuoH, nuoE, nuoB, nuoA
Cytochrome bo3 ubiquinol oxidase activity: cyoE, cyoD, cyoC, cyoB, cyoA
Mixed, incl. Formate dehydrogenase complex, and GTPase complex: hypF, hycI, hycH, hycG, hycF, hycE, hycD, hycC, hycB, hycA, hypA, hypB, hypC, hypD, hypE, KPN_03937, fdhF
Mixed, incl. Formate dehydrogenase complex, and NADH:ubiquinone oxidoreductase: hycI, hycH, hycG, hycF, hycE, hycD, hycC, hycB, hycA, KPN_03937, fdhF
NADH dehydrogenase (ubiquinone) activity, and NADH-quinone oxidoreductase, chain I: hycG, hycF, hycE, hycD, hycC
GTPase complex, and ATPase complex: hypA, hypB, hypC, hypD, hypE
Mixed, incl. Sulfur metabolism, and Nucleobase catabolic process: tauA, tauB, tauC, tauD, ssuB, ssuC, ssuD, ssuA, ssuE, ycdG, ycdH, ycdI, ycdJ, ycdK, ycdL, ycdM, ycdC, KPN_01783, KPN_01800, KPN_01801, KPN_02031, KPN_02032, KPN_02033, KPN_02036, KPN_02037, KPN_02038, KPN_02039, KPN_02040, KPN_02041, KPN_02042, KPN_02043, KPN_02044, KPN_02045, KPN_02106, KPN_02107, KPN_02108, KPN_02109, KPN_02110, KPN_02111, KPN_02219, KPN_02220, nasD, nasE, nasF, KPN_02224, KPN_03141, ssuD-2, yhbW, yieF, yjgF-2
Mixed, incl. Sulfur metabolism, and Nitrogen metabolism: tauA, tauB, tauC, tauD, ssuB, ssuC, ssuD, ssuA, ssuE, KPN_01800, KPN_01801, KPN_02031, KPN_02032, KPN_02033, KPN_02036, KPN_02037, KPN_02038, KPN_02039, KPN_02040, KPN_02041, KPN_02042, KPN_02043, KPN_02044, KPN_02045, KPN_02106, KPN_02107, KPN_02108, KPN_02109, KPN_02110, KPN_02111, KPN_02219, KPN_02220, nasD, nasE, nasF, KPN_02224, KPN_03141, ssuD-2, yhbW, yieF
Mixed, incl. Alkanesulfonate catabolic process, and Aliphatic sulfonates-binding protein: tauA, tauB, tauC, tauD, ssuB, ssuC, ssuD, ssuA, ssuE, KPN_01800, KPN_01801, KPN_02106, KPN_02107, KPN_02108, KPN_02109, KPN_02110, KPN_02111, KPN_02219, KPN_02220, nasD, nasE, nasF, KPN_02224, KPN_03141, ssuD-2
Mixed, incl. Alkanesulfonate catabolic process, and Aliphatic sulfonates-binding protein: tauA, tauB, tauC, tauD, ssuB, ssuC, ssuD, ssuA, ssuE, KPN_02106, KPN_02107, KPN_02108, KPN_02109, KPN_02110, KPN_02111, KPN_03141, ssuD-2
Mixed, incl. Cellular response to sulfur starvation, and Alkanesulfonate transmembrane transporter activity: tauA, tauB, tauC, tauD, ssuB, ssuC, ssuD, ssuA, ssuE, KPN_03141, ssuD-2
Cellular response to sulfur starvation, and FMN reductase activity: ssuB, ssuC, ssuD, ssuA, ssuE
Mixed, incl. Acyl-CoA dehydrogenase, middle domain, and Alkanesulfonate monooxygenase activity: KPN_02106, KPN_02107, KPN_02108, KPN_02109, KPN_02110, KPN_02111
Nitrate import, and BFD-like [2Fe-2S] binding domain: KPN_02219, KPN_02220, nasD, nasE, nasF
Mixed, incl. NMT1/THI5 family, and Metal-dependent hydrolase, composite domain superfamily: KPN_02031, KPN_02032, KPN_02033, KPN_02036, KPN_02037, KPN_02038, KPN_02039, KPN_02040, KPN_02041, KPN_02042, KPN_02043, KPN_02044, KPN_02045
Mixed, incl. NMT1/THI5 family, and Cytosine metabolic process: KPN_02036, KPN_02038, KPN_02039, KPN_02040, KPN_02041, KPN_02042
Uracil catabolic process, and RidA family: ycdG, ycdH, ycdI, ycdJ, ycdK, ycdL, ycdM, ycdC, KPN_01783, yjgF-2
Uracil catabolic process: ycdI, ycdJ, ycdK, ycdL, ycdM
Mixed, incl. RNA helicase activity, and S1 domain: apaH, hepA, hrpB, KPN_00530, rhlE, rpsA, rne, dbpA, hrpA, rnd, yebU, srmB, deaD, pnp, rrmJ, rrmB, fkpA, ppiA, KPN_03903, rph, rhlB, groEL, rnr
Mixed, incl. Carbonic anhydrase, and SLC26A/SulP transporter domain: yadF, KPN_00850, KPN_02014, ychM, KPN_02630, ygfF, KPN_03412, KPN_03413, KPN_03414, yrdA, KPN_04684, yadF-2
Carbonic anhydrase, and Sulfate permease family: yadF, KPN_02014, yrdA, KPN_04684, yadF-2
Mixed, incl. RNA helicase activity, and S1 domain: hrpB, rhlE, rpsA, rne, dbpA, hrpA, rnd, yebU, srmB, deaD, pnp, rrmJ, rrmB, ppiA, rph, rhlB, rnr
RNA helicase activity, and S1 domain: hrpB, rpsA, rne, hrpA, rnd, srmB, deaD, pnp, ppiA, rph, rhlB, rnr
AsnC-type HTH domain: rnk, KPN_00962, KPN_01367, KPN_02209, asnC
Mixed, incl. Glutathione metabolism, and Bacterial exopeptidase dimerisation domain: pepD, KPN_00488, KPN_00523, KPN_00563, ybgI, ybgJ, ybgK, ybgL, pcp, nei, yliJ, KPN_00964, KPN_00965, KPN_00966, pepN, pepT, KPN_01294, KPN_01295, abgT, abgB, abgA, yneH, yneG, KPN_01639, hpxO, KPN_01664, KPN_01665, KPN_01666, KPN_01767, hpxW, KPN_01769, KPN_01771, KPN_01772, KPN_01787, KPN_01788, KPN_01789, KPN_01790, KPN_01791, yncG, gst, KPN_02091, ydiU, nlpC-2, btuE, chaC, yfcF, yffB, dapE, gshA, gshB, yghU, yqjG, yhaH, ggt, KPN_03867, yibF, yfcG-2, pepA
Glutathione metabolism, and Cysteine-type peptidase activity: pepD, KPN_00563, ybgI, ybgJ, ybgK, ybgL, pcp, nei, yliJ, pepN, pepT, yneH, yneG, KPN_01639, yncG, gst, ydiU, nlpC-2, btuE, chaC, yfcF, yffB, dapE, gshA, gshB, yghU, yqjG, yhaH, ggt, KPN_03867, yibF, yfcG-2, pepA
Glutathione metabolic process, and Aminopeptidase activity: pepD, KPN_00563, yliJ, pepN, pepT, yncG, gst, ydiU, nlpC-2, btuE, chaC, yfcF, yffB, dapE, gshA, gshB, yghU, yqjG, yhaH, ggt, KPN_03867, yibF, yfcG-2, pepA
